# Cardiac muscle contraction - Chlamydotis macqueenii (Macqueen's bustard)
KEGG pathway cmac04260
Organism: Chlamydotis macqueenii (Macqueen's bustard) (Eukaryotes > Animals > Birds > other Neoaves)
The steps and any description are KEGG's general ones. This genome's genes are matched to them by orthology.
Class: Organismal Systems > Circulatory system

Contraction of the heart is a complex process initiated by the electrical excitation of cardiac myocytes (excitation-contraction coupling, ECC). In cardiac myocytes, Ca2+ influx induced by activation of voltage-dependent L-type Ca channels (DHP receptors) upon membrane depolarization triggers the release of Ca2+ via Ca2+ release channels (ryanodine receptors) of sarcoplasmic reticulum (SR) through a Ca2+ -induced Ca release (CICR) mechanism. Ca2+ ions released via the CICR mechanism diffuse through the cytosolic space to contractile proteins to bind to troponinC resulting in the release of inhibition induced by troponinI. The Ca2+ binding to troponinC thereby triggers the sliding of thin and thick filaments, that is, the activation of a crossbridge and subsequent cardiac force development and/or cell shortening. Recovery occurs as Ca2+ is pumped out of the cell by the Na+/Ca2+ exchanger (NCX) or is returned to the sarcoplasmic reticulum (SR) by sarco(endo)plasmic Ca2+ -ATPase (SERCA) pumps on the non-junctional region of the SR.

Interactions and regulation (reference wiring, genes placed by orthology)
* Key: -> activation, -| inhibition, => induced expression, =| repressed expression, --- binding, -+- dissociation, ..> indirect effect, -/- lost interaction, ... state change.
* the complex of TRDN + ASPH --- CASQ2
* Calcium cation --- TNNC1
* TNNC1 --- TNNT2
* TNNT2 --- TPM1 group (TPM1, TPM3, TPM4, 104486035 [TPM3])
* TPM1 group --- ACTC1/104474300 [ACTC1]
* ACTC1/104474300 [ACTC1] --- MYL2/MYL3
* Calcium cation -+- TNNC1
* TNNT2 --- TNNC1
* ACTC1/104474300 [ACTC1] -+- MYL2/MYL3

Genes
* CACNA1C (104487032): voltage-dependent L-type calcium channel subunit alpha-1C [K04850]
* CACNA1D (104482547): LOW QUALITY PROTEIN: voltage-dependent L-type calcium channel subunit alpha-1D [K04851]
* CACNA1S (104478656): voltage-dependent L-type calcium channel subunit alpha-1S [K04857]
* CACNB2 (104484209): voltage-dependent L-type calcium channel subunit beta-2 [K04863]
* CACNB4 (104478541): LOW QUALITY PROTEIN: voltage-dependent L-type calcium channel subunit beta-4-like [K04865]
* CACNA2D1 (104486589): voltage-dependent calcium channel subunit alpha-2/delta-1 [K04858]
* CACNA2D3 (104480524): voltage-dependent calcium channel subunit alpha-2/delta-3 [K04860]
* CACNA2D4 (104487643): voltage-dependent calcium channel subunit alpha-2/delta-4 [K04861]
* CACNG1 (104483490): voltage-dependent calcium channel gamma-1 subunit [K04866]
* CACNG4 (104483491): voltage-dependent calcium channel gamma-4 subunit [K04869]
* CACNG5 (104477389): voltage-dependent calcium channel gamma-5 subunit [K04870]
* ASPH (104483633): aspartyl/asparaginyl beta-hydroxylase-like [K00476; EC 1.14.11.16]
* CASQ2 (104486435): calsequestrin-2 [K23445]
* TRDN (104482129): triadin-like [K23449]
* ATP2A2 (104479161): sarcoplasmic/endoplasmic reticulum calcium ATPase 2 isoform X1 [K05853; EC 7.2.2.10]
* ATP2A3 (104485744): sarcoplasmic/endoplasmic reticulum calcium ATPase 3 [K05853; EC 7.2.2.10]
* TNNC1 (104478244): troponin C, slow skeletal and cardiac muscles isoform X1 [K05865]
* TNNT2 (104475280): troponin T, cardiac muscle isoform X1 [K12045]
* TPM1 (104475697): tropomyosin alpha-3 chain-like isoform X1 [K10373]
* TPM3 (104485871): tropomyosin alpha-3 chain isoform X1 [K09290]
* 104486035: tropomyosin beta chain-like isoform X1 [K09290]
* TPM4 (104474963): tropomyosin alpha-4 chain [K10375]
* 104474300: actin, alpha cardiac muscle 1-like [K12314]
* ACTC1 (104474231): actin, alpha cardiac muscle 1 [K12314]
* MYL2 (104482128): myosin regulatory light chain 2A, cardiac muscle isoform [K10351]
* MYL3 (104474947): myosin light chain 1, cardiac muscle [K12749]
* UQCRFS1 (104483508): cytochrome b-c1 complex subunit Rieske, mitochondrial [K00411; EC 7.1.1.8]
* UQCRC1 (104478783): cytochrome b-c1 complex subunit 1, mitochondrial [K00414]
* UQCRC2 (104475970): cytochrome b-c1 complex subunit 2, mitochondrial [K00415]
* UQCRH (104475318): cytochrome b-c1 complex subunit 6, mitochondrial [K00416]
* UQCRB (104487537): cytochrome b-c1 complex subunit 7 [K00417]
* UQCRQ (104477082): cytochrome b-c1 complex subunit 8 [K00418]
* UQCR11 (104478242): cytochrome b-c1 complex subunit 10 [K00420]
* COX4I1 (104479972): cytochrome c oxidase subunit 4 isoform 1, mitochondrial [K02263]
* COX5A (104474807): cytochrome c oxidase subunit 5A, mitochondrial [K02264]
* COX6A1 (104473782): cytochrome c oxidase subunit 6A1, mitochondrial [K02266]
* COX6C (104475216): cytochrome c oxidase subunit 6C [K02268]
* COX7A2L (104478812): cytochrome c oxidase subunit 7A-related protein, mitochondrial [K02270]
* COX7A2 (104485481): cytochrome c oxidase subunit 7A2, mitochondrial [K02270]
* COX7B (104486161): cytochrome c oxidase subunit 7B, mitochondrial [K02271]
* SLC8A1 (104484195): sodium/calcium exchanger 1 [K05849]
* 104485403: sodium/calcium exchanger 3 [K05849]
* SLC9A6 (104483303): LOW QUALITY PROTEIN: sodium/hydrogen exchanger 6 [K12041]
* SLC9A7 (104485165): sodium/hydrogen exchanger 7 [K12041]
* ATP1A1 (104480673): sodium/potassium-transporting ATPase subunit alpha-1 [K01539; EC 7.2.2.13]
* ATP1B3 (104485335): sodium/potassium-transporting ATPase subunit beta-3 [K01540]
* ATP1B1 (104486055): sodium/potassium-transporting ATPase subunit beta-1 [K01540]
* ATP1B4 (104476191): protein ATP1B4 [K01540]
* SLC9A1 (104478206): sodium/hydrogen exchanger 1 [K05742]
